# Protein homeostasis > ubiquitin-proteasome system > N-degron pathways > Ac/N-degron pathway

Organism: Marchantia polymorpha
Source: MapMan bin assignment (PLAZA 5.0)

Protein homeostasis > ubiquitin-proteasome system > N-degron pathways > Ac/N-degron pathway > Doa10 E3 ubiquitin ligase complex (3):
Mapoly0008s0153, Mapoly0002s0227, Mapoly0082s0015

Identifier: 19.2.1.1
Parent bin: Protein homeostasis > ubiquitin-proteasome system > N-degron pathways
Child terms with annotated genes: Protein homeostasis > ubiquitin-proteasome system > N-degron pathways > Ac/N-degron pathway > Doa10 E3 ubiquitin ligase complex (3)
